# LLCFC1
Organism: Homo sapiens
Evidence: text mining, prediction, high-throughput screens or automatic expansion of pathway diagrams; not curated as such by hand
Identifier: Q96L11
Protein name: Sperm-oocyte fusion protein 1

Text-mined or predicted regulation:
1. Transcription factors without a cited paper, each regulates transcription of LLCFC1: CTCF [PAZAR, DoRothEA confidence D]